Organism: Dyadobacter psychrotolerans. Proteins placed by automatic annotation (unreviewed entries).

Sub-pathway: L-homocysteine from S-adenosyl-L-homocysteine
Step 1 of 1: adenosylhomocysteinase (EC 3.13.2.1). Genes: ahcY (E0F88_26785, A0A4R5DGX9)
  S-adenosyl-L-homocysteine + H2O = L-homocysteine + adenosine [RHEA:21708]

Pathway: L-homocysteine biosynthesis (amino-acid biosynthesis) in Dyadobacter psychrotolerans.
